# DNA damage response > nonhomologous end-joining (NHEJ) repair > Ku70-Ku80 helicase complex > component KU80

Organism: Digitaria exilis
Source: MapMan bin assignment (PLAZA 5.0)

Genes assigned to this bin (2):
- Dexi9A01G0000490
- Dexi9B01G0000450

Identifier: 14.4.1.2
Parent bin: DNA damage response > nonhomologous end-joining (NHEJ) repair > Ku70-Ku80 helicase complex
